Organism: Streptomyces cacaoi. Proteins placed by automatic annotation (unreviewed entries).

Other members. Genes: SCA03_05120 (A0A4Y3QRY4), rmlD (SCA03_51150, A0A4Y3R4T8)

Pathway: dTDP-L-rhamnose biosynthesis (carbohydrate biosynthesis) in Streptomyces cacaoi.
